L-cysteine biosynthesis in Arthrobacter globiformis NBRC 12137

Class: Amino-acid biosynthesis. Proteins placed by automatic annotation (unreviewed entries).

Sub-pathway: L-cysteine from L-homocysteine and L-serine
Step 1 of 2: cystathionine beta-synthase (EC 4.2.1.22). Genes: cbs (ARGLB_080_01610, H0QQJ5)
  L-homocysteine + L-serine = L,L-cystathionine + H2O [RHEA:10112]
